homocysteine and cysteine interconversion in Chrysoparadoxa australica
Subsystem of phaeogem Chrysoparadoxa australica, a genome-scale metabolic model of Chrysoparadoxa australica. It holds 4 reactions and 21 genes.

1. Beta-cystathionase (CYSTATHIONINE-BETA-LYASE-RXN)
   L-cystathionine + H2O -> L-homocysteine + pyruvate + ammonium  (cytosol)
   Genes: (C_australica_Contig_110_20_1) or (C_australica_Contig_1235_3_6) or (C_australica_Contig_972_1_2) or (C_australica_Contig_951_3_3) or (C_australica_Contig_4755_1_1) or (C_australica_Contig_8575_1_1 and C_australica_Contig_1852_3_1) or (C_australica_Contig_110_20_1 and C_australica_Contig_10583_1_1) or (C_australica_Contig_2704_2_1) or (C_australica_Contig_19802_1_1) or (C_australica_Contig_261_11_2) or (C_australica_Contig_16908_1_1)

2. CYSTATHIONINE-BETA-SYNTHASE-RXN
   L-serine + L-homocysteine <-> L-cystathionine + H2O  (cytosol)
   Genes: (C_australica_Contig_52_17_2) or (C_australica_Contig_139_13_5) or (C_australica_Contig_19382_1_1)

3. 4-O-succinyl-L-homoserine:L-cysteine S-(3-amino-3-carboxypropyl)transferase (O-SUCCHOMOSERLYASE-RXN)
   O-succinyl-L-homoserine + L-cysteine <-> L-cystathionine + succinate + H+  (cytosol)
   Genes: (C_australica_Contig_1235_3_6) or (C_australica_Contig_18_16_2) or (C_australica_Contig_4755_1_1) or (C_australica_Contig_163_17_3) or (C_australica_Contig_2704_2_1) or (C_australica_Contig_19802_1_1) or (C_australica_Contig_11382_1_1)

4. CYSTAGLY-RXN (RXN-15130)
   L-cystathionine + H2O -> L-cysteine + 2-oxobutanoate + ammonium  (cytosol)
   Genes: (C_australica_Contig_163_17_3) or (C_australica_Contig_18_16_2) or (C_australica_Contig_760_5_4) or (C_australica_Contig_1235_3_6) or (C_australica_Contig_3091_2_1) or (C_australica_Contig_4755_1_1) or (C_australica_Contig_19802_1_1) or (C_australica_Contig_2837_1_1)